Protoheme biosynthesis in Coxiella burnetii RSA 493

Class: Porphyrin-containing compound metabolism. Proteins placed by automatic annotation (unreviewed entries).

Other members. Genes: hemY (CBU_2081, Q83A30)
